Various types of N-glycan biosynthesis - Taurulus bubalis (long-spined sea-scorpion)
KEGG pathway tbu00513
Organism: Taurulus bubalis (long-spined sea-scorpion)
Derived from the reference map by orthology, which does not show that the pathway is active here.
Only part of this genome's gene assignments is listed here.
Class: Metabolism > Glycan biosynthesis and metabolism

Reactions
* (Glc)3 (GlcNAc)2 (Man)9 (PP-Dol)1 + Protein asparagine => Dolichyl diphosphate + (Glc)3 (GlcNAc)2 (Man)9 (Asn)1. Protein asparagine + G00008 <=> Dolichyl diphosphate + G00009 (R05976, EC 2.4.99.18). Catalysed by dolichyl-diphosphooligosaccharide---protein glycosyltransferase subunit 4: ost4 (306733690); dolichyl-diphosphooligosaccharide---protein glycosyltransferase: stt3a (306733081), LOC306744983 (306744983), LOC306749060 (306749060); dolichyl-diphosphooligosaccharide---protein glycosyltransferase subunit 1 (ribophorin I): rpn1 (306736919); dolichyl-diphosphooligosaccharide---protein glycosyltransferase subunit 2 (ribophorin II): rpn2 (306736357); dolichyl-diphosphooligosaccharide---protein glycosyltransferase subunit DDOST/WBP1: ddost (306743148); dolichyl-diphosphooligosaccharide---protein glycosyltransferase subunit MAGT1/TUSC3: LOC306737383 (306737383), LOC306746299 (306746299); transmembrane protein 258: tmem258 (306741239); dolichyl-diphosphooligosaccharide--protein glycosyltransferase subunit KCP2: krtcap2 (306744748).
* (GlcNAc)2 (Man)5 (Asn)1 => (GlcNAc)3 (Man)5 (Asn)1. UDP-N-acetyl-D-glucosamine + G00012 <=> UDP + G00013 (R05983, EC 2.4.1.101). Catalysed by alpha-1,3-mannosyl-glycoprotein beta-1,2-N-acetylglucosaminyltransferase: mgat1a (306744287).
* (GlcNAc)3 (Man)3 (Asn)1 => (GlcNAc)4 (Man)3 (Asn)1. UDP-N-acetyl-D-glucosamine + G00014 <=> UDP + G00015 (R05985, EC 2.4.1.143). Catalysed by alpha-1,6-mannosyl-glycoprotein beta-1,2-N-acetylglucosaminyltransferase: mgat2 (306734933).
* (GlcNAc)4 (Man)3 (Asn)1 => Core fucose. GDP-L-fucose + G00015 <=> GDP + Core fucose (R05988, EC 2.4.1.68). Catalysed by glycoprotein 6-alpha-L-fucosyltransferase: fut8b (306734750).
* Core fucose => (Gal)2 (GlcNAc)4 (LFuc)1 (Man)3 (Asn)1. 2 UDP-D-galactose + Core fucose <=> 2 UDP + G00017 (R05989, EC 2.4.1.38). Catalysed by beta-1,4-galactosyltransferase 2: b4galt2 (306742528); beta-1,4-galactosyltransferase 3: b4galt3 (306744120), LOC306744474 (306744474).
* (GlcNAc)3 (Man)3 (Asn)1 => (GlcNAc)3 (LFuc)1 (Man)3 (Asn)1. GDP-L-fucose + G00014 <=> GDP + G10770 (R09319, EC 2.4.1.68). Catalysed by glycoprotein 6-alpha-L-fucosyltransferase: fut8b.
* GDP-D-mannose + G00003 <=> GDP + G00004 (R05973, EC 2.4.1.132). Catalysed by alpha-1,3/alpha-1,6-mannosyltransferase: alg2 (306745008).
* G00005 + GDP-D-mannose <=> G10526 + GDP (R06127, EC 2.4.1.131). Catalysed by alpha-1,2-mannosyltransferase: LOC306747705 (306747705), alg11 (306753172).
* G10526 + GDP-D-mannose <=> G00006 + GDP (R06128, EC 2.4.1.131). Catalysed by alpha-1,2-mannosyltransferase: LOC306747705, alg11.
* GDP-D-mannose + G00004 <=> GDP + G00005 (R06238, EC 2.4.1.257). Catalysed by alpha-1,3/alpha-1,6-mannosyltransferase: alg2.
* Dolichyl phosphate D-mannose + G10597 <=> Dolichyl phosphate + G00007 (R06261, EC 2.4.1.261). Catalysed by alpha-1,2-mannosyltransferase: alg9 (306749700).

Other genes on the map
* st3gal3a (306738794): N-acetyllactosaminide alpha-2,3-sialyltransferase (sialyltransferase 6) [K00781; EC 2.4.3.6]
* st3gal3b (306744407): N-acetyllactosaminide alpha-2,3-sialyltransferase (sialyltransferase 6) [K00781; EC 2.4.3.6]
* LOC306741347 (306741347): alpha-1,3-mannosylglycoprotein beta-1,4-N-acetylglucosaminyltransferase C [K13748; EC 2.4.1.201, 2.4.1.145]
* LOC306741639 (306741639): alpha-1,3-mannosylglycoprotein beta-1,4-N-acetylglucosaminyltransferase C [K13748; EC 2.4.1.201, 2.4.1.145]
